Pathway: Butanoate metabolism - Rosistilla ulvae
KEGG pathway ruv00650
Organism: Rosistilla ulvae (Prokaryotes > Bacteria > Planctomycetota > Rosistilla)
Projected from a reference pathway through KEGG orthologs, so not all of it need apply to this organism.
Class: Metabolism > Carbohydrate metabolism

GABA (gamma-Aminobutyrate) shunt (module M00027, partly present)
(1) L-Glutamate => 4-Aminobutanoate. L-Glutamate <=> 4-Aminobutanoate + CO2 (R00261, EC 4.1.1.15). Catalysed by glutamate decarboxylase: gadB (EC9_03730).
(2) 4-Aminobutanoate <=> Succinate semialdehyde. Reaction R01648 or R10178. No gene is listed for this step.
(3) Succinate semialdehyde => Succinate. Succinate semialdehyde + NAD+ + H2O <=> Succinate + NADH + H+ (R00713, EC 1.2.1.16). Catalysed by succinate-semialdehyde dehydrogenase / glutarate-semialdehyde dehydrogenase: gabD1 (EC9_52230). Alternatively: Succinate semialdehyde + NADP+ + H2O <=> Succinate + NADPH + H+ (R00714, EC 1.2.1.16, 1.2.1.79). Catalysed by succinate-semialdehyde dehydrogenase / glutarate-semialdehyde dehydrogenase: gabD1.

Further reactions
Acetyl-CoA <=> Acetoacetyl-CoA. 2 Acetyl-CoA <=> CoA + Acetoacetyl-CoA (R00238, EC 2.3.1.16, 2.3.1.9). Catalysed by acetyl-CoA C-acetyltransferase: thlA_1 (EC9_38160), thlA_2 (EC9_38480), thlA_3 (EC9_50280).
Acetoacetate <=> (R)-3-Hydroxybutanoate. (R)-3-Hydroxybutanoate + NAD+ <=> Acetoacetate + NADH + H+ (R01361, EC 1.1.1.30). Catalysed by 3-hydroxybutyrate dehydrogenase: bdhA (EC9_50300).
Succinate <=> Fumarate. Quinone + Succinate <=> Hydroquinone + Fumarate (R02164, EC 1.3.5.1). Catalysed by succinate dehydrogenase flavoprotein subunit: frdA (EC9_44900); succinate dehydrogenase iron-sulfur subunit: frdB (EC9_44890); succinate dehydrogenase cytochrome b subunit: sdhC (EC9_44910).
Pyruvate => (S)-2-Acetolactate. (S)-2-Acetolactate + CO2 <=> 2 Pyruvate (R00226, EC 2.2.1.6). Catalysed by acetolactate synthase I/II/III large subunit: ilvB (EC9_20130), budB (EC9_32290); acetolactate synthase I/III small subunit: ilvH (EC9_20980).
Pyruvate => Acetyl-CoA. 2 Reduced ferredoxin + Acetyl-CoA + CO2 + 2 H+ <=> 2 Oxidized ferredoxin + Pyruvate + CoA (R01196, EC 1.2.7.11). Catalysed by 2-oxoglutarate/2-oxoacid ferredoxin oxidoreductase subunit alpha: korA (EC9_36230); 2-oxoglutarate/2-oxoacid ferredoxin oxidoreductase subunit beta: korB (EC9_36240).
Crotonoyl-CoA <=> (S)-3-Hydroxybutanoyl-CoA. (S)-3-Hydroxybutanoyl-CoA <=> Crotonoyl-CoA + H2O (R03026, EC 4.2.1.17). Catalysed by 3-hydroxyacyl-CoA dehydrogenase / enoyl-CoA hydratase / 3-hydroxybutyryl-CoA epimerase: fadJ (EC9_38470).
(S)-3-Hydroxybutanoyl-CoA <=> Acetoacetyl-CoA. (S)-3-Hydroxybutanoyl-CoA + NAD+ <=> Acetoacetyl-CoA + NADH + H+ (R01975, EC 1.1.1.35). Catalysed by 3-hydroxyacyl-CoA dehydrogenase / enoyl-CoA hydratase / 3-hydroxybutyryl-CoA epimerase: fadJ.
(S)-3-Hydroxybutanoyl-CoA <=> (R)-3-Hydroxybutanoyl-CoA (R03276, EC 5.1.2.3). Catalysed by 3-hydroxyacyl-CoA dehydrogenase / enoyl-CoA hydratase / 3-hydroxybutyryl-CoA epimerase: fadJ.
Glutaconyl-1-CoA => Crotonoyl-CoA. Glutaconyl-1-CoA <=> Crotonoyl-CoA + CO2 (R03028, EC 1.3.8.6, 7.2.4.5). Catalysed by carboxybiotin decarboxylase: gcdB (EC9_31840).

Compounds on the reference map, across all species
Pyruvate; Acetyl-CoA; L-Glutamate; 2-Oxoglutarate; Succinate; Succinyl-CoA; Fumarate; Methanol; Butanoyl-CoA; Acetoacetate; Acetone; Succinate semialdehyde; Butanoic acid; Acetoacetyl-CoA; 4-Aminobutanoate; (S)-3-Hydroxy-3-methylglutaryl-CoA; (R)-Malate; Diacetyl; (R)-Acetoin; Crotonoyl-CoA; 4-Hydroxybutanoic acid; (R)-3-Hydroxybutanoate; (S)-3-Hydroxybutanoyl-CoA; Maleic acid; Butanal; (S)-Acetoin; Propan-2-ol; Vinylacetyl-CoA; Glutaconyl-1-CoA; Butanoylphosphate; 2-Hydroxyglutarate; (R,R)-Butane-2,3-diol; (S,S)-Butane-2,3-diol; 2-Hydroxyglutaryl-CoA; (R)-3-Hydroxybutanoyl-CoA; (R)-3-((R)-3-Hydroxybutanoyloxy)butanoate; (S)-2-Acetolactate; 1-Butanol; Poly-beta-hydroxybutyrate; 3-Butynoate; 3-Butyn-1-al; 3-Butyn-1-ol; 4-Hydroxybutyryl-CoA; Methyl acetate; meso-2,3-Butanediol; Propane; Butane

Related pathways
Glycolysis / Gluconeogenesis; Citrate cycle (TCA cycle); Alanine, aspartate and glutamate metabolism; Arginine and proline metabolism; Pyruvate metabolism; Vitamin B6 metabolism
